Pathway: Ribosome biogenesis in eukaryotes - Pseudomonas inefficax
KEGG pathway pix03008
Organism: Pseudomonas inefficax (Prokaryotes > Bacteria > other Gammaproteobacteria > Pseudomonas)
Projected from a reference pathway through KEGG orthologs, so not all of it need apply to this organism.
Only part of this genome's gene assignments is listed here.
Class: Genetic Information Processing > Translation

Genes:
- rnc (RIN61_06085): ribonuclease III [K03685; EC 3.1.26.3]
- RIN61_24570: PA4780 family RIO1-like protein kinase [K07178; EC 2.7.11.1]
- orn (RIN61_09240): oligoribonuclease [K13288; EC 3.1.-.-]
